Organism: Chlamydomonas reinhardtii
Source: MapMan bin assignment (MapMan 3, JGI v5.5)

Subgroup 1 (1):
- CHLRE_12g545950v5 (uncharacterized protein)

MapMan bin: signalling > receptor kinases > RKF3 like;protein > postranslational modification > kinase > receptor like cytoplasmatic kinase VII;protein > postranslational modification > kinase > receptor like cytoplasmatic kinase VI;protein > postranslational modification
Parent bin: signalling > receptor kinases > RKF3 like;protein > postranslational modification > kinase > receptor like cytoplasmatic kinase VII;protein > postranslational modification > kinase > receptor like cytoplasmatic kinase VI;protein
Child terms with annotated genes: signalling > receptor kinases > RKF3 like;protein > postranslational modification > kinase > receptor like cytoplasmatic kinase VII;protein > postranslational modification > kinase > receptor like cytoplasmatic kinase VI;protein > postranslational modification > kinase;protein (1)
